DNA replication in Cynoglossus semilaevis

Class: Genetic information processing. Proteins placed by automatic annotation (unreviewed entries).

Member: ribonucleoside-diphosphate reductase (EC 1.17.4.1). Genes: ENSCSEG00000017062.1 (A0A3P8WJR1), ENSCSEG00000018000.1 (A0A3P8WRP7)
  a 2'-deoxyribonucleoside 5'-diphosphate + [thioredoxin]-disulfide + H2O = a ribonucleoside 5'-diphosphate + [thioredoxin]-dithiol [RHEA:23252]
